One subsystem of EMBL GEMs Helcococcus kunzii ATCC 51366, a genome-scale metabolic model of Helcococcus kunzii ATCC 51366: 21 reactions and 7 genes.
The model file names no subsystems; reactions are grouped by the subsystem or pathway that their identifiers have in BiGG, VMH, KEGG or MetaCyc, so a group may be only a fragment of its pathway.

- H+ [cytosol] + 2 Chloride [periplasm] => 2 Chloride [cytosol] + H+ [periplasm]. Chloride transport out via proton antiport (2:1) (periplasm), encoded by HMPREF9709_RS08265 [WP_005399158_1].
- Cu2+ [periplasm] => Cu2+ [cytosol]. Copper transport in via permease (no H+), encoded by zupT [WP_005399272_1].
- Reduced FMN + Methanesulfonate + O2 => Formaldehyde + FMN + H+ + H2O + Sulfite in the cytosol. FMNH2-dependent monooxygenase (methanesulfonate) (EC 1.14.14.5), no gene assigned.
- ATP [cytosol] + H2O [cytosol] + Magnesium [periplasm] => ADP [cytosol] + H+ [cytosol] + Magnesium [cytosol] + Phosphate [cytosol]. Magnesium (Mg+2) ABC transporter (ubtake, periplasm) (EC 3.6.3.2), encoded by HMPREF9709_RS00410 [WP_005396885_1] or mgtE [WP_005398908_1].
- Ammonium [periplasm] <=> Ammonium [cytosol]. Ammonia reversible transport (periplasm), spontaneous (no gene).
- ATP [cytosol] + H2O [cytosol] + Salmochelin-S4-Fe-III [periplasm] => ADP [cytosol] + H+ [cytosol] + Phosphate [cytosol] + Salmochelin-S4-Fe-III [cytosol]. Salmochelin S4 Fe III transport via ABC system periplasm, no gene assigned.
- Reduced riboflavin + 2 Salmochelin-S4-Fe-III => 2 Fe2+ + 2 H+ + Riboflavin + 2 Salmochelin-S4 in the cytosol. Salmochelin S4 Fe III reduction Fe III unloading, no gene assigned.
- Fe2+ [cytosol] + H+ [periplasm] => H+ [cytosol] + Fe2+ [periplasm]. Iron (Fe+2) transport out via proton antiport (periplasm), encoded by HMPREF9709_RS00170 [WP_005396806_1].
- ATP [cytosol] + H2O [cytosol] + Fe2+ [periplasm] => ADP [cytosol] + Fe2+ [cytosol] + H+ [cytosol] + Phosphate [cytosol]. Iron (II) transport via ABC system (periplasm), encoded by HMPREF9709_RS09210 [WP_005399354_1].
- Fe2+ [periplasm] => Fe2+ [cytosol]. Iron (+2) transport in via permease (no H+), encoded by zupT [WP_005399272_1].
- H+ [periplasm] + Salmochelin-S4 [periplasm] => H+ [cytosol] + Salmochelin-S4 [extracellular space]. Salmochelin S4 transport secretion periplasm, no gene assigned.
- Cadmium [cytosol] + H+ [periplasm] => H+ [cytosol] + Cadmium [periplasm]. Cadmium (Cd+2) transport out via proton antiport (periplasm), encoded by HMPREF9709_RS00170 [WP_005396806_1] or HMPREF9709_RS08110 [WP_005399129_1].
- Cadmium [periplasm] => Cadmium [cytosol]. Cadmium (+2) transport in via permease (no H+), encoded by zupT [WP_005399272_1].
- Co2+ [cytosol] + H+ [periplasm] => H+ [cytosol] + Co2+ [periplasm]. Cobalt (Co+2) transport out via proton antiport (periplasm), encoded by HMPREF9709_RS00170 [WP_005396806_1] or HMPREF9709_RS08110 [WP_005399129_1].
- Co2+ [periplasm] => Co2+ [cytosol]. Cobalt transport in via permease (no H+), encoded by zupT [WP_005399272_1].
- Mn2+ [cytosol] + H+ [periplasm] => H+ [cytosol] + Mn2+ [periplasm]. Manganese (Mn+2) transport out via proton antiport (periplasm), encoded by HMPREF9709_RS00170 [WP_005396806_1] or HMPREF9709_RS08110 [WP_005399129_1].
- Mn2+ [periplasm] => Mn2+ [cytosol]. Manganese transport in via permease (no H+), encoded by zupT [WP_005399272_1].
- Nickel [cytosol] + H+ [periplasm] => H+ [cytosol] + Nickel [periplasm]. Nickle (Ni+2) transport out via proton antiport (periplasm), encoded by HMPREF9709_RS00170 [WP_005396806_1] or HMPREF9709_RS08110 [WP_005399129_1].
- Nickel [periplasm] => Nickel [cytosol]. Nickel (+2) transport in via permease (no H+), no gene assigned.
- Zinc [cytosol] + H+ [periplasm] => H+ [cytosol] + Zinc [periplasm]. Zinc (Zn+2) transport out via proton antiport (periplasm), encoded by HMPREF9709_RS00170 [WP_005396806_1] or HMPREF9709_RS08110 [WP_005399129_1].
- Zinc [periplasm] => Zinc [cytosol]. Zinc transport in via permease (no H+), encoded by zupT [WP_005399272_1].

Genes: HMPREF9709_RS00170, HMPREF9709_RS08110, zupT, HMPREF9709_RS08265, HMPREF9709_RS09210, HMPREF9709_RS00410, mgtE

Subsystem: Inorganic Ion Transport and Metabolism